Glycerol degradation via glycerol kinase pathway in Centropus bengalensis

Class: Polyol metabolism. Proteins placed by automatic annotation (unreviewed entries).

Sub-pathway: sn-glycerol 3-phosphate from glycerol
Step 1 of 1: glycerol kinase (EC 2.7.1.30). Genes: Gk_1 (CENBEN_R07006, A0A852M619)
  glycerol + ATP = sn-glycerol 3-phosphate + ADP + H(+) [RHEA:21644]

Not placed at a step:
Other members. Genes: Gk_0 (CENBEN_R10501, A0A852LXX0)
